Prephenate biosynthesis in Paenibacillus oryzisoli

Class: Metabolic intermediate biosynthesis. Proteins placed by automatic annotation (unreviewed entries).

Sub-pathway: prephenate from chorismate
Step 1 of 1: chorismate mutase (EC 5.4.99.5). Genes: A8708_11865 (A0A197ZY02)
  chorismate = prephenate [RHEA:13897]
